Organism: Aquilegia oxysepala
Source: MapMan bin assignment (PLAZA 5.0)

Genes assigned to this bin (2):
- Aqoxy6G01567
- Aqoxy7G04000

MapMan bin: RNA processing > RNA modification > tRNA methylation > tRNA cytidine-methyltransferase (TRM140)
Identifier: 16.5.7.13
Parent bin: RNA processing > RNA modification > tRNA methylation
